A KEGG organism pathway
Organism: Streptococcus iniae ISNO (Prokaryotes > Bacteria > Bacilli > Streptococcus)
Derived from the reference map by orthology, which does not show that the pathway is active here.

Reactions
  L-Leucine <=> 4-Methyl-2-oxopentanoate. L-Leucine + 2-Oxoglutarate <=> 4-Methyl-2-oxopentanoate + L-Glutamate (R01090, EC 2.6.1.42). Catalysed by branched-chain amino acid aminotransferase: DW64_04165.
  Enzyme N6-(dihydrolipoyl)lysine => Enzyme N6-(lipoyl)lysine. Enzyme N6-(dihydrolipoyl)lysine + NAD+ <=> Enzyme N6-(lipoyl)lysine + NADH + H+ (R07618, EC 1.8.1.4). Catalysed by dihydrolipoyl dehydrogenase: DW64_03780.
  2-Methylacetoacetyl-CoA => Propanoyl-CoA + Acetyl-CoA. Propanoyl-CoA + Acetyl-CoA <=> CoA + 2-Methylacetoacetyl-CoA (R00927, EC 2.3.1.16). Catalysed by acetyl-CoA acyltransferase: DW64_03385.
  Acetyl-CoA <=> Acetoacetyl-CoA. 2 Acetyl-CoA <=> CoA + Acetoacetyl-CoA (R00238, EC 2.3.1.16). Catalysed by acetyl-CoA acyltransferase: DW64_03385.
  Acetyl-CoA + Acetoacetyl-CoA => (S)-3-Hydroxy-3-methylglutaryl-CoA. (S)-3-Hydroxy-3-methylglutaryl-CoA + CoA <=> Acetyl-CoA + H2O + Acetoacetyl-CoA (R01978, EC 2.3.3.10). Catalysed by hydroxymethylglutaryl-CoA synthase: DW64_05285.
  L-Valine <=> 3-Methyl-2-oxobutanoic acid. L-Valine + 2-Oxoglutarate <=> 3-Methyl-2-oxobutanoic acid + L-Glutamate (R01214, EC 2.6.1.42). Catalysed by branched-chain amino acid aminotransferase: DW64_04165.
  L-Isoleucine <=> (S)-3-Methyl-2-oxopentanoic acid. L-Isoleucine + 2-Oxoglutarate <=> (S)-3-Methyl-2-oxopentanoic acid + L-Glutamate (R02199, EC 2.6.1.42). Catalysed by branched-chain amino acid aminotransferase: DW64_04165.

The pathway described above: Valine, leucine and isoleucine degradation - Streptococcus iniae ISNO
KEGG pathway sio00280
Class: Metabolism > Amino acid metabolism
